L-isoleucine biosynthesis in Streptococcus pseudoporcinus LQ 940-04

Class: Amino-acid biosynthesis. Proteins placed by automatic annotation (unreviewed entries).

Sub-pathway: L-isoleucine from 2-oxobutanoate
Step 4 of 4: branched-chain-amino-acid transaminase (EC 2.6.1.42). Genes: ilvE (STRPS_1928, G5KC51)
  L-leucine + 2-oxoglutarate = 4-methyl-2-oxopentanoate + L-glutamate [RHEA:18321]
  L-valine + 2-oxoglutarate = 3-methyl-2-oxobutanoate + L-glutamate [RHEA:24813]
  L-isoleucine + 2-oxoglutarate = (S)-3-methyl-2-oxopentanoate + L-glutamate [RHEA:24801]
